Organism: Dioscorea rotundata
Source: DrotundataCyc enzyme list, placed on PMN pathways by enzyme name (computationally predicted pathway/genome database)

Reaction steps:
1. H+ + antheraxanthin + L-ascorbate => zeaxanthin + dehydroascorbate + H2O (EC 1.10.99.3)
   enzyme: Violaxanthin de-epoxidase, encoded by DRNTG_19264, DRNTG_27476
   follows step 2
2. zeaxanthin + 2 reduced ferredoxin [iron-sulfur] cluster + 2 H+ + dioxygen => antheraxanthin + 2 oxidized ferredoxin [iron-sulfur] cluster + H2O (EC 1.14.13.90)
   enzyme: Zeaxanthin epoxidase, encoded by DRNTG_18539, DRNTG_13275, DRNTG_01595, DRNTG_06549, DRNTG_06941, DRNTG_07225
3. H+ + violaxanthin + L-ascorbate => antheraxanthin + dehydroascorbate + H2O (EC 1.10.99.3)
   enzyme: Violaxanthin de-epoxidase, encoded by DRNTG_19264, DRNTG_27476
   follows step 4
4. antheraxanthin + 2 reduced ferredoxin [iron-sulfur] cluster + 2 H+ + dioxygen => violaxanthin + 2 oxidized ferredoxin [iron-sulfur] cluster + H2O (EC 1.14.13.90)
   no enzyme is linked to this step in the database
   follows step 2

Genes (8): DRNTG_19264, DRNTG_27476, DRNTG_18539, DRNTG_13275, DRNTG_01595, DRNTG_06549, DRNTG_06941, DRNTG_07225

The pathway described above is: violaxanthin, antheraxanthin and zeaxanthin interconversion

Identifier: PWY-5945
Synonyms: xanthophyll cycle; VAZ cycle; violaxanthin, antheraxanthin and zeaxanthin cycle
Pathway class: C40 Carotenoid Biosynthesis; Metabolite Interconversion
Part of: superpathway of carotenoid biosynthesis in plants
Evidence in the reference record: computational, experimental
References: PMID 12237386

Summary (from the reference record of this pathway):
General information: Carotenoids with cyclic ends are integral constituents of plants, algae and cyanobacteria photosynthetic reaction centers. Animals, including humans, cannot synthesize carotenoids, although they are an essential source of retinoids and vitamin A. These isoprenoids pigments are lipid-soluble and are involved in a variety of functions including: protection against photooxidative stress through energy-dissipation of excess light absorbed by the antenna pigments; light-harvest for photosynthesis; the prominent lutein, as well as zeaxanthin, are involved in the reduction of cataract and macular degeneration; others are exploited as coloring agents in flowers and fruits to attract pollinators (and in industry as food colorant) and agents of seed dispersal; finally they are precursors for the plant growth hormone abscisic acid and vitamin A (for a succinct review of the applications of carotenoids, see [PMID 15012246]). Carotenoids are C40 isoprenoids which consist of eight isoprene units and can be divided in two major groups: carotene and xanthophylls. Carotenes are linear or cyclized hydrocarbons such as lycopene, α-carotene and β-carotene. Xanthophylls are oxygenated derivatives (epoxy, keto or hydroxyl groups) of carotenes; for example: lutein, zeaxanthin. The carotenoid composition varies from species to species; the concentration and composition of xanthophylls are affected by light intensity and the accumulation of specific carotenoids in fruit and flower chromoplasts is a highly, developmentally regulated process [PMID 12232210, 8485401]. Important carotenoids variations are observed during fruit ripening (for review, see [PMID 10205893]). Higher plant chloroplasts typically accumulate lutein, β-carotene, violaxanthin and neoxanthin in the thylakoid membrane-bound photosystems [PMID 1885603]. β-Carotene is generally found in the reaction center where it plays a critical photoprotective role by quenching triplet chlorophyll and singlet oxygen, and can undergo rapid degradation during photooxidation. Adjacent to the reaction centers, in the core complex proteins, β-carotene and lutein can be found [PMID 1885603, 8444169]. Finally, the surrounding antenna complexes contain xanthophylls (lutein, violaxanthin and neoxanthin) [PMID 1885603, 8444169]. In the chromoplasts of ripening fruits and flower petals, and in the chloroplasts of senescing leaves, the carotenoids are found in membranes or in oil bodies or other structures within the stroma. This pathway: The epoxidation reaction of the xanthophyll cycle consists of the conversion of zeaxanthin to antheraxanthin and violaxanthin and is carried out by the zeaxanthin epoxidase. The isolated cDNA for this enzyme from tobacco was used to identify potential epoxidases of other plants. It has been demonstrated that in Arabidopsis plants defective in osmotic stress-regulated gene induction the LOS6/ABA1 gene encodes a zeaxanthin epoxidase that functions in ABA biosynthesis [PMID 11779861].
